# FAM50A
Organism: Homo sapiens
Evidence: text mining, prediction, high-throughput screens or automatic expansion of pathway diagrams; not curated as such by hand
Identifier: Q14320
Protein name: Protein FAM50A

Text-mined or predicted regulation:
Transcription factors without a cited paper, each regulates transcription of FAM50A: E2F4 [ARACNe-GTEx, PAZAR, DoRothEA confidence D]

Intercellular roles and location: intracellular